Glycerophospholipid metabolism in Limosilactobacillus panis DSM 6035

Class: Membrane lipid metabolism. Proteins placed by automatic annotation (unreviewed entries).

Member: glycerol-3-phosphate dehydrogenase [NAD(P)(+)] (EC 1.1.1.94); glycerol-3-phosphate dehydrogenase (NAD(+)) (EC 1.1.1.8). Genes: gpsA (FD32_GL001314, A0A0R1XH62)
  sn-glycerol 3-phosphate + NAD(+) = dihydroxyacetone phosphate + NADH + H(+) [RHEA:11092]
  sn-glycerol 3-phosphate + NADP(+) = dihydroxyacetone phosphate + NADPH + H(+) [RHEA:11096]
